Aminoacyl-tRNA biosynthesis - Thermobispora bispora
KEGG pathway tbi00970
Organism: Thermobispora bispora (Prokaryotes > Bacteria > Actinomycetota > Thermobispora)
Derived from the reference map by orthology, which does not show that the pathway is active here.
Class: Genetic Information Processing > Translation

[Reactions]
  L-Tyrosine => L-Tyrosyl-tRNA(Tyr). ATP + L-Tyrosine + tRNA(Tyr) <=> AMP + Diphosphate + L-Tyrosyl-tRNA(Tyr) (R02918, EC 6.1.1.1). Catalysed by tyrosyl-tRNA synthetase: Tbis_2021.
  L-Alanine => L-Alanyl-tRNA. ATP + L-Alanine + tRNA(Ala) <=> AMP + Diphosphate + L-Alanyl-tRNA (R03038, EC 6.1.1.7). Catalysed by alanyl-tRNA synthetase: Tbis_2047.
  L-Arginine => L-Arginyl-tRNA(Arg). ATP + L-Arginine + tRNA(Arg) <=> AMP + Diphosphate + L-Arginyl-tRNA(Arg) (R03646, EC 6.1.1.19). Catalysed by arginyl-tRNA synthetase: Tbis_3319.
  L-Asparaginyl-tRNA(Asn) => L-Aspartyl-tRNA(Asn). L-Asparaginyl-tRNA(Asn) + L-Glutamate + Orthophosphate + ADP <=> L-Aspartyl-tRNA(Asn) + L-Glutamine + ATP + H2O (R04212, EC 6.3.5.6). Catalysed by aspartyl-tRNA(Asn)/glutamyl-tRNA(Gln) amidotransferase subunit A: Tbis_2827; aspartyl-tRNA(Asn)/glutamyl-tRNA(Gln) amidotransferase subunit B: Tbis_2826; aspartyl-tRNA(Asn)/glutamyl-tRNA(Gln) amidotransferase subunit C: Tbis_2828.
  L-Cysteine => L-Cysteinyl-tRNA(Cys). ATP + L-Cysteine + tRNA(Cys) <=> AMP + Diphosphate + L-Cysteinyl-tRNA(Cys) (R03650, EC 6.1.1.16). Catalysed by cysteinyl-tRNA synthetase: Tbis_0506, Tbis_2664.
  Glutaminyl-tRNA => L-Glutamyl-tRNA(Gln). Glutaminyl-tRNA + L-Glutamate + Orthophosphate + ADP <=> L-Glutamyl-tRNA(Gln) + L-Glutamine + ATP + H2O (R03905, EC 6.3.5.7). Catalysed by aspartyl-tRNA(Asn)/glutamyl-tRNA(Gln) amidotransferase subunit A: Tbis_2827; aspartyl-tRNA(Asn)/glutamyl-tRNA(Gln) amidotransferase subunit B: Tbis_2826; aspartyl-tRNA(Asn)/glutamyl-tRNA(Gln) amidotransferase subunit C: Tbis_2828.
  Glycine => Glycyl-tRNA(Gly). ATP + Glycine + tRNA(Gly) <=> AMP + Diphosphate + Glycyl-tRNA(Gly) (R03654, EC 6.1.1.14). Catalysed by glycyl-tRNA synthetase: Tbis_1182.
  L-Histidine => L-Histidyl-tRNA(His). ATP + L-Histidine + tRNA(His) <=> AMP + Diphosphate + L-Histidyl-tRNA(His) (R03655, EC 6.1.1.21). Catalysed by histidyl-tRNA synthetase: Tbis_2054.
  L-Isoleucine => L-Isoleucyl-tRNA(Ile). ATP + L-Isoleucine + tRNA(Ile) <=> AMP + Diphosphate + L-Isoleucyl-tRNA(Ile) (R03656, EC 6.1.1.5). Catalysed by isoleucyl-tRNA synthetase: Tbis_1416.
  L-Leucine => L-Leucyl-tRNA. ATP + L-Leucine + tRNA(Leu) <=> AMP + Diphosphate + L-Leucyl-tRNA (R03657, EC 6.1.1.4). Catalysed by leucyl-tRNA synthetase: Tbis_2429.
  L-Lysine => L-Lysyl-tRNA. ATP + L-Lysine + tRNA(Lys) <=> AMP + Diphosphate + L-Lysyl-tRNA (R03658, EC 6.1.1.6). Catalysed by lysyl-tRNA synthetase, class II: Tbis_3422.
  L-Methionine => L-Methionyl-tRNA. ATP + L-Methionine + tRNA(Met) <=> AMP + Diphosphate + L-Methionyl-tRNA (R03659, EC 6.1.1.10). Catalysed by methionyl-tRNA synthetase: Tbis_3171.
  L-Methionyl-tRNA + 10-Formyltetrahydrofolate <=> Tetrahydrofolate + N-Formylmethionyl-tRNA (R03940, EC 2.1.2.9). Catalysed by methionyl-tRNA formyltransferase: Tbis_1368.
  L-Phenylalanine => L-Phenylalanyl-tRNA(Phe). ATP + L-Phenylalanine + tRNA(Phe) <=> AMP + Diphosphate + L-Phenylalanyl-tRNA(Phe) (R03660, EC 6.1.1.20). Catalysed by phenylalanyl-tRNA synthetase alpha chain: Tbis_2037; phenylalanyl-tRNA synthetase beta chain: Tbis_2036.
  L-Proline => L-Prolyl-tRNA(Pro). ATP + L-Proline + tRNA(Pro) <=> AMP + Diphosphate + L-Prolyl-tRNA(Pro) (R03661, EC 6.1.1.15). Catalysed by prolyl-tRNA synthetase: Tbis_1055.
  L-Serine => L-Seryl-tRNA(Ser). ATP + L-Serine + tRNA(Ser) <=> AMP + Diphosphate + L-Seryl-tRNA(Ser) (R03662, EC 6.1.1.11). Catalysed by seryl-tRNA synthetase: Tbis_0072.
  L-Threonine => L-Threonyl-tRNA(Thr). ATP + L-Threonine + tRNA(Thr) <=> AMP + Diphosphate + L-Threonyl-tRNA(Thr) (R03663, EC 6.1.1.3). Catalysed by threonyl-tRNA synthetase: Tbis_2078.
  L-Tryptophan => L-Tryptophanyl-tRNA(Trp). ATP + L-Tryptophan + tRNA(Trp) <=> AMP + Diphosphate + L-Tryptophanyl-tRNA(Trp) (R03664, EC 6.1.1.2). Catalysed by tryptophanyl-tRNA synthetase: Tbis_0670, Tbis_3111.
  L-Valine => L-Valyl-tRNA(Val). ATP + L-Valine + tRNA(Val) <=> AMP + Diphosphate + L-Valyl-tRNA(Val) (R03665, EC 6.1.1.9). Catalysed by valyl-tRNA synthetase: Tbis_2292, Tbis_2474.
  L-Aspartate => L-Aspartyl-tRNA(Asp). tRNA(Asp) + L-Aspartate + ATP <=> L-Aspartyl-tRNA(Asp) + Diphosphate + AMP (R05577, EC 6.1.1.12). Catalysed by aspartyl-tRNA synthetase: Tbis_2053.
  L-Glutamate => L-Glutamyl-tRNA(Glu). tRNA(Glu) + L-Glutamate + ATP <=> L-Glutamyl-tRNA(Glu) + Diphosphate + AMP (R05578, EC 6.1.1.17). Catalysed by glutamyl-tRNA synthetase: Tbis_2805.
  L-Serine => L-Seryl-tRNA(Sec). ATP + L-Serine + tRNA(Sec) <=> AMP + Diphosphate + L-Seryl-tRNA(Sec) (R08218, EC 6.1.1.11). Catalysed by seryl-tRNA synthetase: Tbis_0072.

[Other genes on the map]
  Tbis_R0015: tRNA-Trp [K14235]
